LPS lipid A biosynthesis in Actinobacillus ureae ATCC 25976

Class: Bacterial outer membrane biogenesis. Proteins placed by automatic annotation (unreviewed entries).

Member: UDP-N-acetylglucosamine diphosphorylase (EC 2.7.7.23); glucosamine-1-phosphate N-acetyltransferase (EC 2.3.1.157). Genes: glmU (HMPREF0027_1391, E8KHS4)
  N-acetyl-alpha-D-glucosamine 1-phosphate + UTP + H(+) = UDP-N-acetyl-alpha-D-glucosamine + diphosphate [RHEA:13509]
  alpha-D-glucosamine 1-phosphate + acetyl-CoA = N-acetyl-alpha-D-glucosamine 1-phosphate + CoA + H(+) [RHEA:13725]
Member: UDP-3-O-(3-hydroxymyristoyl)glucosamine N-acyltransferase (EC 2.3.1.191). Genes: lpxD (HMPREF0027_1073, E8KGT2)
  a UDP-3-O-[(3R)-3-hydroxyacyl]-alpha-D-glucosamine + a (3R)-hydroxyacyl-[ACP] = a UDP-2-N,3-O-bis[(3R)-3-hydroxyacyl]-alpha-D-glucosamine + holo-[ACP] + H(+) [RHEA:53836]
Member: lipid-A-disaccharide synthase (EC 2.4.1.182). Genes: lpxB (HMPREF0027_0317, E8KEQ0)
  a lipid X + a UDP-2-N,3-O-bis[(3R)-3-hydroxyacyl]-alpha-D-glucosamine = a lipid A disaccharide + UDP + H(+) [RHEA:67828]
